D-glucarate degradation in Microbacterium telephonicum

Class: Carbohydrate acid metabolism. Proteins placed by automatic annotation (unreviewed entries).

Sub-pathway: 2,5-dioxopentanoate from D-glucarate
Step 2 of 2: 5-dehydro-4-deoxyglucarate dehydratase (EC 4.2.1.41). Genes: C7474_0397 (A0A498CBE0)
  5-dehydro-4-deoxy-D-glucarate + H(+) = 2,5-dioxopentanoate + CO2 + H2O [RHEA:24608]
